RNA biosynthesis > RNA polymerase II-dependent transcription > ELONGATOR transcription elongation complex > ELP4 component
Ostreococcus lucimarinus, MapMan bin assignment (Mercator4 X4, Ensembl Plants 39)

Identifier: 15.3.7.4
Parent bin: RNA biosynthesis > RNA polymerase II-dependent transcription > ELONGATOR transcription elongation complex

Genes assigned to this bin (1):
- OSTLU_94067 (hypothetical protein)
